# RNA processing > RNA surveillance > mRNA deadenylation-dependent decay > mRNA decapping complex > scaffold component VCS

Organism: Utricularia gibba
Source: MapMan bin assignment (PLAZA 5.0)

Genes assigned to this bin (2):
- unitig_578.g16308
- unitig_8.g4773

Identifier: 16.4.2.2.4
Parent bin: RNA processing > RNA surveillance > mRNA deadenylation-dependent decay > mRNA decapping complex
